Galactose metabolism in Novipirellula artificiosorum

Class: Carbohydrate metabolism. Proteins placed by automatic annotation (unreviewed entries).

Member: UDP-glucose 4-epimerase (EC 5.1.3.2). Genes: galE (Poly41_60780, A0A5C6D3P7)
  UDP-alpha-D-glucose = UDP-alpha-D-galactose [RHEA:22168]
